UDP-alpha-D-glucuronate biosynthesis in Sphingobium lactosutens DS20

Class: Nucleotide-sugar biosynthesis. Proteins placed by automatic annotation (unreviewed entries).

Sub-pathway: UDP-alpha-D-glucuronate from UDP-alpha-D-glucose
Step 1 of 1: UDP-glucose 6-dehydrogenase (EC 1.1.1.22). Genes: RLDS_02965 (T0HYT7), RLDS_13390 (T0IXK3)
  UDP-alpha-D-glucose + 2 NAD(+) + H2O = UDP-alpha-D-glucuronate + 2 NADH + 3 H(+) [RHEA:23596]
